# Terpenoid backbone biosynthesis - Cellulomonas dongxiuzhuiae
KEGG pathway cdon00900
Organism: Cellulomonas dongxiuzhuiae (Prokaryotes > Bacteria > Actinomycetota > Cellulomonas)
The steps and any description are KEGG's general ones. This genome's genes are matched to them by orthology.
Class: Metabolism > Metabolism of terpenoids and polyketides

Terpenoids, also known as isoprenoids, are a large class of natural products consisting of isoprene (C5) units. There are two biosynthetic pathways, the mevalonate pathway and the non-mevalonate pathway or the MEP/DOXP pathway, for the terpenoid building blocks: isopentenyl diphosphate (IPP) and dimethylallyl diphosphate (DMAPP). The action of prenyltransferases then generates higher-order building blocks: geranyl diphosphate (GPP), farsenyl diphosphate (FPP), and geranylgeranyl diphosphate (GGPP), which are the precursors of monoterpenoids (C10), sesquiterpenoids (C15), and diterpenoids (C20), respectively. Condensation of these building blocks gives rise to the precursors of sterols (C30) and carotenoids (C40). The MEP/DOXP pathway is absent in higher animals and fungi, but in green plants the MEP/DOXP and mevalonate pathways co-exist in separate cellular compartments. The MEP/DOXP pathway, operating in the plastids, is responsible for the formation of essential oil monoterpenes and linalyl acetate, some sesquiterpenes, diterpenes, and carotenoids and phytol. The mevalonate pathway, operating in the cytosol, gives rise to triterpenes, sterols, and most sesquiterpenes.

[C5 isoprenoid biosynthesis, non-mevalonate pathway (module M00096, complete in this genome)]
Step 1: D-Glyceraldehyde 3-phosphate + Pyruvate <=> 1-Deoxy-D-xylulose 5-phosphate. Pyruvate + D-Glyceraldehyde 3-phosphate <=> 1-Deoxy-D-xylulose 5-phosphate + CO2 (R05636, EC 2.2.1.7). Catalysed by 1-deoxy-D-xylulose-5-phosphate synthase: dxs (KKR89_08410).
Step 2: 1-Deoxy-D-xylulose 5-phosphate => 2-C-Methyl-D-erythritol 4-phosphate. 2-C-Methyl-D-erythritol 4-phosphate + NADP+ <=> 1-Deoxy-D-xylulose 5-phosphate + NADPH + H+ (R05688, EC 1.1.1.267). Catalysed by 1-deoxy-D-xylulose-5-phosphate reductoisomerase: dxr (KKR89_07280).
Step 3: 2-C-Methyl-D-erythritol 4-phosphate => 4-(Cytidine 5'-diphospho)-2-C-methyl-D-erythritol. 2-C-Methyl-D-erythritol 4-phosphate + CTP <=> 4-(Cytidine 5'-diphospho)-2-C-methyl-D-erythritol + Diphosphate (R05633, EC 2.7.7.60). Catalysed by 2-C-methyl-D-erythritol 4-phosphate cytidylyltransferase: ispD (KKR89_03295).
Step 4: 4-(Cytidine 5'-diphospho)-2-C-methyl-D-erythritol => 2-Phospho-4-(cytidine 5'-diphospho)-2-C-methyl-D-erythritol. 4-(Cytidine 5'-diphospho)-2-C-methyl-D-erythritol + ATP <=> 2-Phospho-4-(cytidine 5'-diphospho)-2-C-methyl-D-erythritol + ADP (R05634, EC 2.7.1.148). Catalysed by 4-diphosphocytidyl-2-C-methyl-D-erythritol kinase: KKR89_04260.
Step 5: 2-Phospho-4-(cytidine 5'-diphospho)-2-C-methyl-D-erythritol => 2-C-Methyl-D-erythritol 2,4-cyclodiphosphate. 2-Phospho-4-(cytidine 5'-diphospho)-2-C-methyl-D-erythritol <=> 2-C-Methyl-D-erythritol 2,4-cyclodiphosphate + CMP (R05637, EC 4.6.1.12). Catalysed by 2-C-methyl-D-erythritol 2,4-cyclodiphosphate synthase: ispF (KKR89_03300).
Step 6: 2-C-Methyl-D-erythritol 2,4-cyclodiphosphate => 1-Hydroxy-2-methyl-2-butenyl 4-diphosphate. 2-C-Methyl-D-erythritol 2,4-cyclodiphosphate + 2 Reduced ferredoxin <=> 1-Hydroxy-2-methyl-2-butenyl 4-diphosphate + H2O + 2 Oxidized ferredoxin (R08689, EC 1.17.7.1). Catalysed by (E)-4-hydroxy-3-methylbut-2-enyl-diphosphate synthase: ispG (KKR89_07330). Alternatively: 1-Hydroxy-2-methyl-2-butenyl 4-diphosphate + H2O + Oxidized flavodoxin <=> 2-C-Methyl-D-erythritol 2,4-cyclodiphosphate + Reduced flavodoxin (R10859, EC 1.17.7.3). Catalysed by (E)-4-hydroxy-3-methylbut-2-enyl-diphosphate synthase: ispG.
Step 7: 1-Hydroxy-2-methyl-2-butenyl 4-diphosphate => Isopentenyl diphosphate. 1-Hydroxy-2-methyl-2-butenyl 4-diphosphate + 2 Reduced ferredoxin + 2 H+ <=> Isopentenyl diphosphate + 2 Oxidized ferredoxin + H2O (R05884, EC 1.17.7.4). Catalysed by 4-hydroxy-3-methylbut-2-en-1-yl diphosphate reductase: KKR89_04750.
Step 8: Isopentenyl diphosphate <=> Dimethylallyl diphosphate (R01123, EC 5.3.3.2). Catalysed by isopentenyl-diphosphate Delta-isomerase: idi (KKR89_15140).

[C10-C20 isoprenoid biosynthesis, bacteria (module M00364, complete in this genome)]
Step 1: Dimethylallyl diphosphate + Isopentenyl diphosphate => Geranyl diphosphate. Dimethylallyl diphosphate + Isopentenyl diphosphate <=> Diphosphate + Geranyl diphosphate (R01658, EC 2.5.1.1). Catalysed by geranylgeranyl diphosphate synthase, type I: KKR89_10440.
Step 2: Geranyl diphosphate + Isopentenyl diphosphate => trans,trans-Farnesyl diphosphate. Geranyl diphosphate + Isopentenyl diphosphate <=> Diphosphate + trans,trans-Farnesyl diphosphate (R02003, EC 2.5.1.10). Catalysed by geranylgeranyl diphosphate synthase, type I: KKR89_10440.
Step 3: trans,trans-Farnesyl diphosphate + Isopentenyl diphosphate => Geranylgeranyl diphosphate. trans,trans-Farnesyl diphosphate + Isopentenyl diphosphate <=> Diphosphate + Geranylgeranyl diphosphate (R02061, EC 2.5.1.29). Catalysed by geranylgeranyl diphosphate synthase, type I: KKR89_10440.

[Further reactions]
* Acetyl-CoA <=> Acetoacetyl-CoA. 2 Acetyl-CoA <=> CoA + Acetoacetyl-CoA (R00238, EC 2.3.1.9). Catalysed by acetyl-CoA C-acetyltransferase: KKR89_14640.
* Geranyl diphosphate + Isopentenyl diphosphate => 2-cis,6-trans-Farnesyl diphosphate. Geranyl diphosphate + Isopentenyl diphosphate <=> 2-cis,6-trans-Farnesyl diphosphate + Diphosphate (R08528, EC 2.5.1.68). Catalysed by short-chain Z-isoprenyl diphosphate synthase: KKR89_04655.
* 1-Hydroxy-2-methyl-2-butenyl 4-diphosphate => Dimethylallyl diphosphate. Dimethylallyl diphosphate + 2 Oxidized ferredoxin + H2O <=> 1-Hydroxy-2-methyl-2-butenyl 4-diphosphate + 2 Reduced ferredoxin + 2 H+ (R08210, EC 1.17.7.4). Catalysed by 4-hydroxy-3-methylbut-2-en-1-yl diphosphate reductase: KKR89_04750.
* trans,trans-Farnesyl diphosphate => di-trans,poly-cis-Undecaprenyl diphosphate. trans,trans-Farnesyl diphosphate + 8 Isopentenyl diphosphate <=> di-trans,poly-cis-Undecaprenyl diphosphate + 8 Diphosphate (R06447, EC 2.5.1.31). Catalysed by undecaprenyl diphosphate synthase: KKR89_11085.

[Compounds on the reference map, across all species]
Pyruvate; Acetyl-CoA; D-Glyceraldehyde 3-phosphate; Isopentenyl diphosphate; Dimethylallyl diphosphate; Acetoacetyl-CoA; Geranyl diphosphate; Geranylgeranyl diphosphate; (S)-3-Hydroxy-3-methylglutaryl-CoA; (R)-Mevalonate; trans,trans-Farnesyl diphosphate; (R)-5-Phosphomevalonate; (2E,6E)-Farnesol; (R)-5-Diphosphomevalonate; all-trans-Hexaprenyl diphosphate; cis-1,4-Polyisoprene; 2-trans,6-trans-Farnesal; all-trans-Nonaprenyl diphosphate; all-trans-Octaprenyl diphosphate; all-trans-Heptaprenyl diphosphate; Protein C-terminal S-farnesyl-L-cysteine; di-trans,poly-cis-Undecaprenyl diphosphate; Protein C-terminal S-farnesyl-L-cysteine methyl ester; Phytyl diphosphate; ditrans,polycis-Polyprenyl diphosphate; Polyprenol; 2-C-Methyl-D-erythritol 4-phosphate; 4-(Cytidine 5'-diphospho)-2-C-methyl-D-erythritol; 2-Phospho-4-(cytidine 5'-diphospho)-2-C-methyl-D-erythritol; 1-Deoxy-D-xylulose 5-phosphate; 2-C-Methyl-D-erythritol 2,4-cyclodiphosphate; 1-Hydroxy-2-methyl-2-butenyl 4-diphosphate; Isoprene; 2-cis,6-trans-Farnesyl diphosphate; all-trans-Decaprenyl diphosphate; trans,octacis-Decaprenyl diphosphate; Farnesylcysteine; 2-cis,6-cis-Farnesyl diphosphate; tritrans,heptacis-Undecaprenyl diphosphate; trans,polycis-Polyprenyl diphosphate; S-Farnesyl protein; trans,trans-Farnesyl phosphate; Isopentenyl phosphate; (R)-Mevalonate 3-phosphate; (R)-Mevalonate 3,5-bisphosphate; trans-Anhydromevalonate 5-phosphate

[Modules complete in this genome]
* C10-C20 isoprenoid biosynthesis, bacteria (M00364)
* C10-C20 isoprenoid biosynthesis, archaea (M00365)
* C5 isoprenoid biosynthesis, non-mevalonate pathway (M00096)

[Related pathways]
* Glycolysis / Gluconeogenesis; Ubiquinone and other terpenoid-quinone biosynthesis; Cysteine and methionine metabolism
